# Butanoate metabolism - Paenibacillus chitinolyticus
KEGG pathway pchi00650
Organism: Paenibacillus chitinolyticus (Prokaryotes > Bacteria > Bacilli > Paenibacillus)
Projected from a reference pathway through KEGG orthologs, so not all of it need apply to this organism.
Class: Metabolism > Carbohydrate metabolism

GABA (gamma-Aminobutyrate) shunt (module M00027, partly present)
1) L-Glutamate => 4-Aminobutanoate. Reaction R00261. No gene is listed for this step.
2) 4-Aminobutanoate <=> Succinate semialdehyde. 4-Aminobutanoate + 2-Oxoglutarate <=> Succinate semialdehyde + L-Glutamate (R01648, EC 2.6.1.19). Catalysed by 4-aminobutyrate aminotransferase / (S)-3-amino-2-methylpropionate transaminase / 5-aminovalerate transaminase: PC41400_16235.
3) Succinate semialdehyde => Succinate. Succinate semialdehyde + NAD+ + H2O <=> Succinate + NADH + H+ (R00713, EC 1.2.1.16). Catalysed by succinate-semialdehyde dehydrogenase / glutarate-semialdehyde dehydrogenase: gabD (PC41400_13405). Alternatively: Succinate semialdehyde + NADP+ + H2O <=> Succinate + NADPH + H+ (R00714, EC 1.2.1.16, 1.2.1.79). Catalysed by succinate-semialdehyde dehydrogenase / glutarate-semialdehyde dehydrogenase: gabD.

Further reactions
Acetyl-CoA <=> Acetoacetyl-CoA. 2 Acetyl-CoA <=> CoA + Acetoacetyl-CoA (R00238, EC 2.3.1.9). Catalysed by acetyl-CoA C-acetyltransferase: PC41400_26940.
Acetoacetate <=> (R)-3-Hydroxybutanoate. (R)-3-Hydroxybutanoate + NAD+ <=> Acetoacetate + NADH + H+ (R01361, EC 1.1.1.30). Catalysed by 3-hydroxybutyrate dehydrogenase: PC41400_26955.
Succinate <=> Fumarate. Quinone + Succinate <=> Hydroquinone + Fumarate (R02164, EC 1.3.5.1). Catalysed by succinate dehydrogenase flavoprotein subunit: PC41400_25390; succinate dehydrogenase iron-sulfur subunit: PC41400_25385; succinate dehydrogenase cytochrome b subunit: PC41400_25395.
Pyruvate => Acetyl-CoA. Acetyl-CoA + Formate <=> CoA + Pyruvate (R00212, EC 2.3.1.54). Catalysed by formate C-acetyltransferase: PC41400_23225.
Pyruvate => (S)-2-Acetolactate. (S)-2-Acetolactate + CO2 <=> 2 Pyruvate (R00226, EC 2.2.1.6). Catalysed by acetolactate synthase I/II/III large subunit: ilvB (PC41400_05850), PC41400_16245; acetolactate synthase I/III small subunit: PC41400_05855.
(R)-Acetoin <=> (R,R)-Butane-2,3-diol. (R,R)-Butane-2,3-diol + NAD+ <=> (R)-Acetoin + NADH + H+ (R02946, EC 1.1.1.4). Catalysed by (R,R)-butanediol dehydrogenase / meso-butanediol dehydrogenase / diacetyl reductase: PC41400_16745.
Diacetyl => (R)-Acetoin. (R)-Acetoin + NAD+ <=> Diacetyl + NADH + H+ (R02855, EC 1.1.1.303). Catalysed by (R,R)-butanediol dehydrogenase / meso-butanediol dehydrogenase / diacetyl reductase: PC41400_16745.
Pyruvate => Acetyl-CoA. 2 Reduced ferredoxin + Acetyl-CoA + CO2 + 2 H+ <=> 2 Oxidized ferredoxin + Pyruvate + CoA (R01196, EC 1.2.7.11). Catalysed by 2-oxoglutarate/2-oxoacid ferredoxin oxidoreductase subunit alpha: PC41400_21025; 2-oxoglutarate/2-oxoacid ferredoxin oxidoreductase subunit beta: PC41400_21020.
Butanal => Butanoyl-CoA. Butanal + CoA + NAD+ <=> Butanoyl-CoA + NADH + H+ (R01172, EC 1.2.1.10). Catalysed by acetaldehyde dehydrogenase / alcohol dehydrogenase: PC41400_23230.
(S)-3-Hydroxybutanoyl-CoA <=> Acetoacetyl-CoA. (S)-3-Hydroxybutanoyl-CoA + NAD+ <=> Acetoacetyl-CoA + NADH + H+ (R01975, EC 1.1.1.35). Catalysed by 3-hydroxyacyl-CoA dehydrogenase: PC41400_20880.
(S)-3-Hydroxybutanoyl-CoA <=> Acetoacetyl-CoA. (S)-3-Hydroxybutanoyl-CoA + NADP+ <=> Acetoacetyl-CoA + NADPH + H+ (R01976, EC 1.1.1.157). Catalysed by 3-hydroxybutyryl-CoA dehydrogenase: PC41400_12025.
meso-2,3-Butanediol <=> (S)-Acetoin. meso-2,3-Butanediol + NAD+ <=> (S)-Acetoin + NADH + H+ (R10504, EC 1.1.1.-). Catalysed by (R,R)-butanediol dehydrogenase / meso-butanediol dehydrogenase / diacetyl reductase: PC41400_16745.

Other genes on the map
PC41400_26950: CoA transferase subunit
PC41400_26945: CoA transferase subunit
